Vesicle trafficking > exocytic trafficking > Exocyst complex > component EXO84
Digitaria exilis, MapMan bin assignment (PLAZA 5.0)

Identifier: 22.5.1.8
Parent bin: Vesicle trafficking > exocytic trafficking > Exocyst complex

Genes assigned to this bin (7):
- Dexi2A01G0006600
- DexiUA01G0002710
- Dexi2A01G0030560
- Dexi9A01G0004630
- Dexi2B01G0006110
- DexiUA01G0001880
- Dexi9B01G0004400
